Methane degradation in Millerozyma farinosa CBS 7064

Class: Energy metabolism. Proteins placed by automatic annotation (unreviewed entries).

Member: alcohol oxidase (EC 1.1.3.13). Genes: Piso0_004410 (GNLVRS01_PISO0K16268g, G8Y5E1)
  a primary alcohol + O2 = an aldehyde + H2O2 [RHEA:19829]
